Cellulose degradation in Coniophora puteana RWD-64-598 SS2

Class: Glycan metabolism. Proteins placed by automatic annotation (unreviewed entries).

Other members. Genes: CONPUDRAFT_138296 (A0A5M3MKL5), CONPUDRAFT_89700 (A0A5M3MSX3), CONPUDRAFT_50078 (A0A5M3N052), CONPUDRAFT_135086 (A0A5M3N1L2), CONPUDRAFT_118836 (A0A5M3N375)
